Pathway: Biosynthesis of type II polyketide backbone - Streptomyces nodosus
KEGG pathway snq01056
Organism: Streptomyces nodosus (Prokaryotes > Bacteria > Actinomycetota > Streptomyces)
Projected from a reference pathway through KEGG orthologs, so not all of it need apply to this organism.
Class: Metabolism > Metabolism of terpenoids and polyketides

[Reactions]
* Malonyl-CoA => 3,5,7,9,11,13,15-Heptaoxo-hexadecanoyl-[acp]. 8 Malonyl-CoA + Acyl-carrier protein <=> 3,5,7,9,11,13,15-Heptaoxo-hexadecanoyl-[acp] + 8 CO2 + 8 CoA (R09258, EC 2.3.1.-). Catalysed by minimal PKS ketosynthase (KS/KS alpha): CP978_29750; minimal PKS chain-length factor (CLF/KS beta): CP978_29745; minimal PKS acyl carrier protein: CP978_29740.
* 3,5,7,9,11,13,15-Heptaoxo-hexadecanoyl-[acp] <=> 7,9,12-Octaketide intermediate 1 (R09259). Catalysed by minimal PKS ketosynthase (KS/KS alpha): CP978_29750; minimal PKS chain-length factor (CLF/KS beta): CP978_29745; minimal PKS acyl carrier protein: CP978_29740.
* 7,9,12-Octaketide intermediate 1 => 7,9,12-Octaketide intermediate 2. 7,9,12-Octaketide intermediate 1 + NADPH + H+ <=> 7,9,12-Octaketide intermediate 2 + NADP+ (R09262, EC 1.1.1.-). Catalysed by ketoreductase: CP978_29735.
* 7,9,12-Octaketide intermediate 2 => 7,9,12-Octaketide intermediate 3. 7,9,12-Octaketide intermediate 2 <=> 7,9,12-Octaketide intermediate 3 + 2 H2O (R09265, EC 4.2.1.-). Catalysed by aromatase: CP978_29730.
* Malonamoyl-[acyl-carrier protein] + Malonyl-CoA => 18-Carbamoyl-3,5,7,9,11,13,15,17-octaoxooctadecanoyl-[acp]. Malonamoyl-[acyl-carrier protein] + 8 Malonyl-CoA <=> 18-Carbamoyl-3,5,7,9,11,13,15,17-octaoxooctadecanoyl-[acp] + 8 CO2 + 8 CoA (R11516, EC 2.3.1.260). Catalysed by minimal PKS ketosynthase (KS/KS alpha): CP978_29750; minimal PKS chain-length factor (CLF/KS beta): CP978_29745; minimal PKS acyl carrier protein: CP978_29740.
* 18-Carbamoyl-3,5,7,9,11,13,15,17-octaoxooctadecanoyl-[acp] => C-9 Reduced nonaketamide. 18-Carbamoyl-3,5,7,9,11,13,15,17-octaoxooctadecanoyl-[acp] + NADPH + H+ <=> C-9 Reduced nonaketamide + NADP+ (R06642, EC 1.1.1.-). Catalysed by ketoreductase: CP978_29735.
* Malonyl-CoA => 3,5,7,9,11,13,15,17,19-Nonaoxo-eicosanoyl-[acp]. 10 Malonyl-CoA + Acyl-carrier protein <=> 3,5,7,9,11,13,15,17,19-Nonaoxo-eicosanoyl-[acp] + 10 CO2 + 10 CoA (R06643, EC 2.3.1.235, 2.3.1.-). Catalysed by minimal PKS ketosynthase (KS/KS alpha): CP978_29750; minimal PKS chain-length factor (CLF/KS beta): CP978_29745; minimal PKS acyl carrier protein: CP978_29740.
* 7,9,12-Decaketide intermediate 1 => 7,9,12-Decaketide intermediate 2. 7,9,12-Decaketide intermediate 1 + NADPH + H+ <=> 7,9,12-Decaketide intermediate 2 + NADP+ (R09263, EC 1.1.1.-). Catalysed by ketoreductase: CP978_29735.
* Acetyl-CoA + Malonyl-CoA => 3,5,7,9,11,13,15-Heptaoxo-hexadecanoyl-[acp]. Acetyl-CoA + 7 Malonyl-CoA + Acyl-carrier protein <=> 3,5,7,9,11,13,15-Heptaoxo-hexadecanoyl-[acp] + 7 CO2 + 7 CoA (R06635, EC 2.3.1.-). Catalysed by minimal PKS ketosynthase (KS/KS alpha): CP978_29750; minimal PKS chain-length factor (CLF/KS beta): CP978_29745; minimal PKS acyl carrier protein: CP978_29740.
* Butanoyl-CoA + Malonyl-CoA => 3,5,7,9,11,13,15-Heptaoxo-octadecanoyl-[acp]. Butanoyl-CoA + 7 Malonyl-CoA + Acyl-carrier protein <=> 3,5,7,9,11,13,15-Heptaoxo-octadecanoyl-[acp] + 7 CO2 + 7 CoA (R06637, EC 2.3.1.-). Catalysed by minimal PKS ketosynthase (KS/KS alpha): CP978_29750; minimal PKS chain-length factor (CLF/KS beta): CP978_29745; minimal PKS acyl carrier protein: CP978_29740.
* Malonyl-CoA + Propanoyl-CoA => 3,5,7,9,11,13,15,17,19-Nonaoxo-henicosanoyl-[acp]. Propanoyl-CoA + 9 Malonyl-CoA + Acyl-carrier protein <=> 3,5,7,9,11,13,15,17,19-Nonaoxo-henicosanoyl-[acp] + 9 CO2 + 9 CoA (R06644, EC 2.3.1.-). Catalysed by minimal PKS ketosynthase (KS/KS alpha): CP978_29750; minimal PKS chain-length factor (CLF/KS beta): CP978_29745; minimal PKS acyl carrier protein: CP978_29740.
* Links 7,9,12-Decaketide intermediate 4 and 7,9,12-Decaketide intermediate 5. 7,9,12-Decaketide intermediate 4 + NADPH + H+ <=> 7,9,12-Decaketide intermediate 5 + NADP+ (R09264, EC 1.1.1.-). Catalysed by ketoreductase: CP978_29735.
* Butanoyl-CoA + Malonyl-CoA => 3,5,7,9,11,13,15,17,19-Nonaoxo-docosanoyl-[acp]. Butanoyl-CoA + 9 Malonyl-CoA + Acyl-carrier protein <=> 3,5,7,9,11,13,15,17,19-Nonaoxo-docosanoyl-[acp] + 9 CO2 + 9 CoA (R06645, EC 2.3.1.-). Catalysed by minimal PKS ketosynthase (KS/KS alpha): CP978_29750; minimal PKS chain-length factor (CLF/KS beta): CP978_29745; minimal PKS acyl carrier protein: CP978_29740.

[Compounds on the reference map, across all species]
Acetyl-CoA; Malonyl-CoA; Propanoyl-CoA; Butanoyl-CoA; 3,5,7,9,11,13,15-Heptaoxo-hexadecanoyl-[acp]; 3,5,7,9,11,13,15-Heptaoxo-octadecanoyl-[acp]; 3,5,7,9,11,13,15,17,19-Nonaoxo-eicosanoyl-[acp]; 3,5,7,9,11,13,15,17,19-Nonaoxo-henicosanoyl-[acp]; 3,5,7,9,11,13,15,17,19-Nonaoxo-docosanoyl-[acp]; 18-Carbamoyl-3,5,7,9,11,13,15,17-octaoxooctadecanoyl-[acp]; C-9 Reduced nonaketamide; Nonaketamide monocyclic intermediate; 7,9,12-Octaketide intermediate 1; 7,9,12-Octaketide intermediate 2; 7,9,12-Octaketide intermediate 3; 7,9,12-Decaketide intermediate 1; 7,9,12-Decaketide intermediate 2; 7,9,12-Decaketide intermediate 3; 7,9,12-Decaketide intermediate 4; 7,9,12-Decaketide intermediate 5; 7,9,12-Decaketide intermediate 6; 7,12-Decaketide intermediate 1; 9,14-Decaketide intermediate 1; Malonamoyl-[acyl-carrier protein]

[Related pathways]
* Tetracycline biosynthesis; Valine, leucine and isoleucine degradation; Pyruvate metabolism; Butanoate metabolism; Biosynthesis of type II polyketide products
